L-arginine biosynthesis in Pseudidiomarina aestuarii

Class: Amino-acid biosynthesis. Proteins placed by automatic annotation (unreviewed entries).

Sub-pathway: N(2)-acetyl-L-ornithine from L-glutamate
Step 2 of 4: acetylglutamate kinase (EC 2.7.2.8). Genes: argB (CWE22_11245, A0A7Z6ZS14)
  N-acetyl-L-glutamate + ATP = N-acetyl-L-glutamyl 5-phosphate + ADP [RHEA:14629]
Step 3 of 4: N-acetyl-gamma-glutamyl-phosphate reductase (EC 1.2.1.38). Genes: argC (CWE22_11250, A0A7Z6ZRW8)
  N-acetyl-L-glutamate 5-semialdehyde + phosphate + NADP(+) = N-acetyl-L-glutamyl 5-phosphate + NADPH + H(+) [RHEA:21588]
Step 4 of 4: acetylornithine transaminase (EC 2.6.1.11). Genes: argD (CWE22_09830, A0A7Z6ZSI4)
  N(2)-acetyl-L-ornithine + 2-oxoglutarate = N-acetyl-L-glutamate 5-semialdehyde + L-glutamate [RHEA:18049]

Sub-pathway: carbamoyl phosphate from bicarbonate
Step 1 of 1: carbamoyl-phosphate synthase (glutamine-hydrolyzing) (EC 6.3.5.5). Genes: carA (CWE22_04440, A0A7Z7ETT9)
  hydrogencarbonate + L-glutamine + 2 ATP + H2O = carbamoyl phosphate + L-glutamate + 2 ADP + phosphate + 2 H(+) [RHEA:18633]
  L-glutamine + H2O = L-glutamate + NH4(+) [RHEA:15889]
Step 1 of 1: carbamoyl-phosphate synthase (glutamine-hydrolyzing) (EC 6.3.5.5); carbamoyl-phosphate synthase (ammonia) (EC 6.3.4.16). Genes: carB (CWE22_04435, A0A7Z7ETT8)
  hydrogencarbonate + L-glutamine + 2 ATP + H2O = carbamoyl phosphate + L-glutamate + 2 ADP + phosphate + 2 H(+) [RHEA:18633]
  hydrogencarbonate + NH4(+) + 2 ATP = carbamoyl phosphate + 2 ADP + phosphate + 2 H(+) [RHEA:18029]

Sub-pathway: L-arginine from L-ornithine and carbamoyl phosphate
Step 2 of 3: argininosuccinate synthase (EC 6.3.4.5). Genes: argG (CWE22_11235, A0A7Z6ZS87)
  L-citrulline + L-aspartate + ATP = 2-(N(omega)-L-arginino)succinate + AMP + diphosphate + H(+) [RHEA:10932]
Step 3 of 3: argininosuccinate lyase (EC 4.3.2.1); amino-acid N-acetyltransferase (EC 2.3.1.1). Genes: argH (CWE22_11230, A0A7Z6ZRR4)
  2-(N(omega)-L-arginino)succinate = fumarate + L-arginine [RHEA:24020]
  L-glutamate + acetyl-CoA = N-acetyl-L-glutamate + CoA + H(+) [RHEA:24292]

Not placed at a step:
Other members. Genes: argR (CWE22_06140, A0A7Z6ZUU3)
